Campylobacter jejuni subsp. jejuni 35925B2

Carbohydrate-active enzymes of this genome, by CAZy family (locus or protein name [GenBank protein]).
Taxonomy ID: 32022
Lineage: cellular organisms; Bacteria; Pseudomonadati; Campylobacterota; Epsilonproteobacteria; Campylobacterales; Campylobacteraceae; Campylobacter; Campylobacter jejuni
Glycoside Hydrolases (GH) in 3 proteins; GlycosylTransferases (GT) in 25 proteins; Carbohydrate Esterases (CE) in 1 proteins; Carbohydrate-Binding Modules (CBM) in 2 proteins

GH23 (1): UC78_0804 (SlT) [AJP35300.1]
GH23+CBM50 (1): UC78_0626 (MltD) [AJP35126.1]
GHnc (1): UC78_1459 [AJP35938.1]
GT2 (6): UC78_1085 (PglI) [AJP35570.1]; UC78_1096 (Epsh_2) (fragment) [AJP35581.1]; UC78_1095 (fragment) [AJP35580.1]; UC78_1093 (Epsh_1) [AJP35578.1]; UC78_1099 (Epsj_2) [AJP35584.1]; UC78_1094 (Epsj_1) [AJP35579.1]
GT2+GT2 (1): UC78_1092 (KfoC) [AJP35577.1]
GT4 (3): UC78_1084 (PglJ) [AJP35569.1]; UC78_1086 (PglH) [AJP35571.1]; UC78_1082 (PglA) [AJP35567.1]
GT9 (2): UC78_1090 (RfaC) [AJP35575.1]; UC78_1100 (RfaF) [AJP35585.1]
GT19 (1): UC78_0274 (LpxB) [AJP34786.1]
GT25 (1): UC78_1101 [AJP35586.1]
GT28 (1): UC78_0996 (MurG) [AJP35481.1]
GT30 (1): UC78_0682 (WaaA) [AJP35182.1]
GT32 (2): UC78_1098 (fragment) [AJP35583.1]; UC78_1097 (fragment) [AJP35582.1]
GT51 (1): UC78_0495 (PbpF) [AJP34997.1]
GT66 (1): UC78_1083 (PglB) [AJP35568.1]
GT107+GT107 (1): UC78_1356 [AJP35836.1]
GT119 (2): UC78_1232 (MrdB) [AJP35716.1]; UC78_0995 (FtsW) [AJP35480.1]
GTnc (2): UC78_1373 (TagF) [AJP35853.1]; UC78_1261 (PseG) [AJP35743.1]
CE11 (1): UC78_0134 (LpxC) [AJP34647.1]
CBM47 (1): UC78_1371 [AJP35851.1]